MapMan bin: Secondary metabolism > phenolics > flavonoid biosynthesis > chalcones > chalcone synthase activity > regulatory substrate adaptor of SCF ubiquitin ligase (KFB-CHS)
Species: Medicago truncatula
Database: MapMan bin assignment (PLAZA 5.0)
Identifier: 9.2.2.2.1.2
Parent bin: Secondary metabolism > phenolics > flavonoid biosynthesis > chalcones > chalcone synthase activity

Genes assigned to this bin (3):
- Medtr5g033880
- Medtr5g043750
- Medtr8g069800
